Organism: Symmachiella dynata Mal52, genome GCF_007747995.1 (Planctomycetota); 4 of 6 orthologous groups of one pathway present.

- PpsA, Phosphoenolpyruvate synthase/pyruvate phosphate dikinase (COG0574; EC 2.7.9.1;EC 2.7.9.2): Mal52_RS19730 (WP_145378229.1, 915 aa)
  pyruvate + phosphate + ATP = phosphoenolpyruvate + AMP + diphosphate + H(+); pyruvate + ATP + H2O = phosphoenolpyruvate + AMP + phosphate + 2 H(+)
- PckA, Phosphoenolpyruvate carboxykinase, ATP-dependent (COG1866; EC 4.1.1.49): Mal52_RS23175 (WP_231962424.1, 525 aa)
  oxaloacetate + ATP = phosphoenolpyruvate + ADP + CO2
- Fbp, Fructose-1,6-bisphosphatase (COG0158; EC 3.1.3.11): Mal52_RS12835 (WP_197533905.1, 345 aa)
  beta-D-fructose 1,6-bisphosphate + H2O = beta-D-fructose 6-phosphate + phosphate
- SuhB, Archaeal fructose-1,6-bisphosphatase (COG0483; EC 3.1.3.11): Mal52_RS12440 (WP_145376503.1, 306 aa), Mal52_RS20820 (WP_145378441.1, 263 aa), Mal52_RS25285 (WP_145379342.1, 258 aa)
  beta-D-fructose 1,6-bisphosphate + H2O = beta-D-fructose 6-phosphate + phosphate
Not found in this genome: PckG (COG1274), FbpC (COG3855)

Pathway or system: Gluconeogenesis.
